Teichoic acid biosynthesis - Fructilactobacillus lindneri
KEGG pathway lle00552
Organism: Fructilactobacillus lindneri (Prokaryotes > Bacteria > Bacilli > Fructilactobacillus)
Projected from a reference pathway through KEGG orthologs, so not all of it need apply to this organism.
Class: Metabolism > Glycan biosynthesis and metabolism

Reactions
* N-Acetyl-beta-D-mannosaminyl-(1->4)-N-acetyl-alpha-D-glucosaminyl-diphospho-ditrans,octacis-undecaprenol + CDP-glycerol => 4-O-[(2R)-1-Glycerophospho]-N-acetyl-beta-D-mannosaminyl-(1->4)-N-acetyl-alpha-D-glucosaminyl-diphospho-ditrans,octacis-undecaprenol. CDP-glycerol + N-Acetyl-beta-D-mannosaminyl-(1->4)-N-acetyl-alpha-D-glucosaminyl-diphospho-ditrans,octacis-undecaprenol <=> CMP + 4-O-[(2R)-1-Glycerophospho]-N-acetyl-beta-D-mannosaminyl-(1->4)-N-acetyl-alpha-D-glucosaminyl-diphospho-ditrans,octacis-undecaprenol (R12860, EC 2.7.8.44). Catalysed by teichoic acid glycerol-phosphate primase: AYR59_05205.
* Phosphatidylglycerol + Glc2-DAG => GroP-Glc2DAG. Phosphatidylglycerol + Glc2-DAG <=> 1,2-Diacyl-sn-glycerol + GroP-Glc2DAG (R12900, EC 2.7.8.20). Catalysed by lipoteichoic acid synthase: AYR59_00965, AYR59_04085.
* Phosphatidylglycerol + GroP-Glc2DAG => Polyglycerolphosphate lipoteichoic acid. n Phosphatidylglycerol + GroP-Glc2DAG <=> n 1,2-Diacyl-sn-glycerol + Polyglycerolphosphate lipoteichoic acid (R12901). Catalysed by lipoteichoic acid synthase: AYR59_00965, AYR59_04085.
* UDP-D-glucose + 1,2-Diacyl-sn-glycerol => alpha-Glc-DAG. UDP-D-glucose + 1,2-Diacyl-sn-glycerol <=> UDP + alpha-Glc-DAG (R12902, EC 2.4.1.337). Catalysed by 1,2-diacylglycerol 3-alpha-glucosyltransferase: AYR59_04070.
* UDP-D-galactose + alpha-Glc-DAG => GalGlc-DAG. UDP-D-galactose + alpha-Glc-DAG <=> UDP + GalGlc-DAG (R12903, EC 2.4.1.-). Catalysed by 1,2-diacylglycerol-3-alpha-glucose alpha-1,2-galactosyltransferase: AYR59_04075.
* Phosphatidylglycerol + GroP-Gal-Glc-DAG => Polyglycerolphosphate lipoteichoic acid. n Phosphatidylglycerol + GroP-Gal-Glc-DAG <=> n 1,2-Diacyl-sn-glycerol + Polyglycerolphosphate lipoteichoic acid (R12813). Catalysed by lipoteichoic acid synthase: AYR59_00965, AYR59_04085.

Other genes on the map
* AYR59_00150: LytR family transcriptional regulator [K01005; EC 2.7.8.-]
* AYR59_02685: LytR family transcriptional regulator [K01005; EC 2.7.8.-]
